EMBL GEMs Gemmobacter nectariphilus DSM 15620: 4 hydroxyphenylacetate catabolism
Organism: Gemmobacter nectariphilus DSM 15620
6 reactions and 5 genes.
The model file names no subsystems; reactions are grouped by the subsystem or pathway that their identifiers have in BiGG, VMH, KEGG or MetaCyc, so a group may be only a fragment of its pathway.

1. 4 hydroxyphenylacetate 3 monooxygenase nadh, EC 1.14.14.9
   H+ + NADH + O2 + 4-Hydroxyphenylacetate -> H2O + NAD+ + 3-4-Dihydroxyphenylacetate  (cytosol)
   Genes: WP_028029529.1

2. 3 4 dihydroxyphenylacetate 2 3 dioxygenase, EC 1.13.11.15
   O2 + 3-4-Dihydroxyphenylacetate -> H+ + 2-Hydroxy-5-carboxymethylmuconate-Semialdehyde  (cytosol)
   Genes: WP_028028228.1

3. 4 carboxy 2 hydroxymuconate 6 semialdehyde dehydrogenase, EC 1.2.1.60
   H2O + NAD+ + 2-Hydroxy-5-carboxymethylmuconate-Semialdehyde -> 2 H+ + NADH + 5-Carboxymethyl-2-hydroxymuconate  (cytosol)
   Genes: WP_051294476.1

4. 5 carboxy 2 oxohept 3 enedioate decarboxylation
   H+ + 5-Carboxy-2-oxohept-3-enedioate -> CO2 + 2-Hydroxyhepta-2-4-dienedioate  (cytosol)
   Genes: WP_028031801.1

5. 2hh24dd hydratase
   H2O + 2-Hydroxyhepta-2-4-dienedioate -> 4-Hydroxy-2-ketopimelate  (cytosol)

6. 4h2kpi Lyase, EC 4.1.2.52
   4-Hydroxy-2-ketopimelate -> Pyruvate + Succinic semialdehyde  (cytosol)
   Genes: WP_028030174.1